Malonyl-CoA biosynthesis in Commensalibacter intestini

Class: Lipid metabolism. Proteins placed by automatic annotation (unreviewed entries).

Sub-pathway: malonyl-CoA from acetyl-CoA
Step 1 of 1: biotin carboxylase (EC 6.3.4.14). Genes: HK18_07080 (A0A251ZVF0)
  N(6)-biotinyl-L-lysyl-[protein] + hydrogencarbonate + ATP = N(6)-carboxybiotinyl-L-lysyl-[protein] + ADP + phosphate + H(+) [RHEA:13501]
Step 1 of 1: acetyl-CoA carboxytransferase (EC 2.1.3.15). Genes: accA (HK18_09480, A0A251ZUC0), accD (HK18_07455, A0A251ZVP4)
  N(6)-carboxybiotinyl-L-lysyl-[protein] + acetyl-CoA = N(6)-biotinyl-L-lysyl-[protein] + malonyl-CoA [RHEA:54728]
